# AMPK signaling pathway - Vicugna pacos (alpaca)
KEGG pathway vpc04152
Organism: Vicugna pacos (alpaca) (Eukaryotes > Animals > Mammals > Artiodactyla)
The steps and any description are KEGG's general ones. This genome's genes are matched to them by orthology.
Class: Environmental Information Processing > Signal transduction

AMP-activated protein kinase (AMPK) is a serine threonine kinase that is highly conserved through evolution. AMPK system acts as a sensor of cellular energy status. It is activated by increases in the cellular AMP:ATP ratio caused by metabolic stresses that either interfere with ATP production (eg, deprivation for glucose or oxygen) or that accelerate ATP consumption (eg, muscle contraction). Several upstream kinases, including liver kinase B1 (LKB1), calcium/calmodulin kinase kinase-beta (CaMKK beta), and TGF-beta-activated kinase-1 (TAK-1), can activate AMPK by phosphorylating a threonine residue on its catalytic alpha-subunit. Once activated, AMPK leads to a concomitant inhibition of energy-consuming biosynthetic pathways, such as protein, fatty acid and glycogen synthesis, and activation of ATP-producing catabolic pathways, such as fatty acid oxidation and glycolysis.

[Interactions and regulation (reference wiring, genes placed by orthology)]
beta-D-Fructose 2,6-bisphosphate activates PFKM/PFKL/PFKP.
beta-D-Fructose 2,6-bisphosphate inhibits FBP1/FBP2.
HNF4A induces expression of G6PC2/G6PC1/G6PC3 and PCK1/PCK2.
LEP activates LEPR.
MAP3K7 activates PRKAA1 group (PRKAA1, PRKAA2, PRKAB1, PRKAB2, PRKAG2, PRKAG3, PRKAG1) by phosphorylation.
PRKAA1 group inhibits ELAVL1.
PRKAA1 group activates PFKFB1 group (PFKFB1, PFKFB2, PFKFB3, PFKFB4), EEF2K, PPARGC1A, MLYCD and the complex of TSC1 + TSC2 by phosphorylation.
PRKAA1 group inhibits CRTC2, GYS2/GYS1, LIPE, HMGCR, ACACB, ACACA, MTOR/RPTOR/AKT1S1, TBC1D1 and CFTR by phosphorylation.
PRKAA1 group indirectly activates CD36.
PRKAA1 group indirectly inhibits SREBF1.
CRTC2 induces expression of PCK1/PCK2 and PPARGC1A.
EEF2K inhibits EEF2.
ELAVL1 activates CCND1 and CCNA2/CCNA1.
PPARGC1A changes state to PPARGC1A.
PPARGC1A induces expression of SLC2A4.
TBC1D1 inhibits RAB2A group (RAB2A, RAB8A, RAB10, RAB11B, RAB14).
RAB2A group activates SLC2A4.
SREBF1 induces expression of FASN, ACACA and SCD/SCD5.
The complex of TSC1 + TSC2 inhibits RHEB.
RHEB activates MTOR/RPTOR/AKT1S1.
MTOR/RPTOR/AKT1S1 activates RPS6KB1/RPS6KB2 and PPARG.
MTOR/RPTOR/AKT1S1 inhibits EIF4EBP1 and ULK1.
CREB1 group (CREB1, CREB3L3, CREB3L4, CREB3L1, CREB3, CREB3L2, CREB5) binds CRTC2.
ADIPOQ activates ADIPOR1/ADIPOR2.
ADIPOR1/ADIPOR2 indirectly activates Calcium cation.
Calcium cation activates CAMKK2.
CAMKK2 activates PRKAA1 group by phosphorylation.
ADRA1A indirectly activates PRKAA1 group.
The complex of STRADA/STRADB + CAB39L/CAB39 + STK11 activates PRKAA1 group by phosphorylation.
NAD+ activates SIRT1.
FOXO1/FOXO3 changes state to FOXO1/FOXO3.
CIDEA inhibits PRKAA1 group.
Malonyl-CoA inhibits CPT1A/CPT1B/CPT1C.
IGF1 activates IGF1R.
IGF1R activates IRS1/IRS4/102538912 [IRS3].
IRS1/IRS4/102538912 [IRS3] activates PIK3CD group (PIK3CD, PIK3CB, PIK3CA, PIK3R1, PIK3R3, PIK3R2).
PIK3CD group activates Phosphatidylinositol-3,4,5-trisphosphate.
Phosphatidylinositol-3,4,5-trisphosphate activates PDPK1.
PDPK1 activates AKT1/AKT3/AKT2 by phosphorylation.
AKT1/AKT3/AKT2 inhibits the complex of TSC1 + TSC2.
INS activates INSR.
INSR activates IRS1/IRS4/102538912 [IRS3].

[Genes]
PIK3CD (102524821): phosphatidylinositol 4,5-bisphosphate 3-kinase catalytic subunit delta isoform [K00922; EC 2.7.1.153]
GYS2 (102524906): glycogen [starch] synthase, liver isoform X1 [K00693; EC 2.4.1.11]
TSC2 (102524933): LOW QUALITY PROTEIN: tuberin [K07207]
ACACB (102524937): acetyl-CoA carboxylase 2 [K01946; EC 6.4.1.2, 6.3.4.14, 2.1.3.15]
PRKAG2 (102525133): 5'-AMP-activated protein kinase subunit gamma-2 [K07200]
SIRT1 (102525222): LOW QUALITY PROTEIN: NAD-dependent protein deacetylase sirtuin-1 [K11411; EC 2.3.1.286]
AKT1S1 (102525299): proline-rich AKT1 substrate 1 [K16184]
RAB8A (102525337): ras-related protein Rab-8A [K07901]
FBP1 (102525558): fructose-1,6-bisphosphatase 1 [K03841; EC 3.1.3.11]
FBP2 (102525798): fructose-1,6-bisphosphatase isozyme 2 [K03841; EC 3.1.3.11]
RPTOR (102525985): LOW QUALITY PROTEIN: regulatory-associated protein of mTOR [K07204]
PPARGC1A (102526442): peroxisome proliferator-activated receptor gamma coactivator 1-alpha isoform X2 [K07202]
AKT1 (102526860): RAC-alpha serine/threonine-protein kinase isoform X1 [K04456; EC 2.7.11.1]
PFKFB4 (102526898): 6-phosphofructo-2-kinase/fructose-2, 6-bisphosphatase 4 isoform X2 [K19030; EC 2.7.1.105, 3.1.3.46]
PCK1 (102526906): LOW QUALITY PROTEIN: phosphoenolpyruvate carboxykinase, cytosolic [GTP] [K01596; EC 4.1.1.32]
IGF1 (102527219): insulin-like growth factor I isoform X1 [K05459]
RAB2A (102527566): ras-related protein Rab-2A [K07877]
PPP2R5C (102527762): serine/threonine-protein phosphatase 2A 56 kDa regulatory subunit gamma isoform isoform X2 [K11584]
MLYCD (102527848): malonyl-CoA decarboxylase, mitochondrial [K01578; EC 4.1.1.9]
CFTR (102527896): LOW QUALITY PROTEIN: cystic fibrosis transmembrane conductance regulator [K05031; EC 5.6.1.6]
PDPK1 (102528174): 3-phosphoinositide-dependent protein kinase 1 isoform X1 [K06276; EC 2.7.11.1]
PPP2R5E (102528266): serine/threonine-protein phosphatase 2A 56 kDa regulatory subunit epsilon isoform isoform X1 [K11584]
CAB39L (102528447): calcium-binding protein 39-like isoform X1 [K08272]
ADIPOQ (102528589): adiponectin [K07296]
G6PC2 (102528591): glucose-6-phosphatase 2 [K01084; EC 3.1.3.9]
CPT1A (102528641): carnitine O-palmitoyltransferase 1, liver isoform isoform X1 [K08765; EC 2.3.1.21]
PFKFB1 (102528681): 6-phosphofructo-2-kinase/fructose-2, 6-bisphosphatase 1 isoform X1 [K19028; EC 2.7.1.105, 3.1.3.46]
CAB39 (102528779): calcium-binding protein 39 [K08272]
IRS4 (102528920): LOW QUALITY PROTEIN: insulin receptor substrate 4 [K17446]
PFKM (102529734): ATP-dependent 6-phosphofructokinase, muscle type [K00850; EC 2.7.1.11]
CCND1 (102529872): G1/S-specific cyclin-D1 [K04503]
MTOR (102529880): LOW QUALITY PROTEIN: serine/threonine-protein kinase mTOR [K07203; EC 2.7.11.1]
CD36 (102530127): platelet glycoprotein 4 isoform X2 [K06259]
PPP2R5A (102530318): serine/threonine-protein phosphatase 2A 56 kDa regulatory subunit alpha isoform [K11584]
FOXO3 (102530369): LOW QUALITY PROTEIN: forkhead box protein O3 [K09408]
PPP2R2B (102531046): serine/threonine-protein phosphatase 2A 55 kDa regulatory subunit B beta isoform isoform X2 [K04354]
CREB1 (102531048): cyclic AMP-responsive element-binding protein 1 isoform X1 [K05870]
LIPE (102531302): hormone-sensitive lipase isoform X6 [K07188; EC 3.1.1.79]
FASN (102531336): LOW QUALITY PROTEIN: fatty acid synthase [K00665; EC 2.3.1.85]
ADIPOR1 (102531412): adiponectin receptor protein 1 isoform X1 [K07297]
FOXO1 (102532040): LOW QUALITY PROTEIN: forkhead box protein O1 [K07201]
EEF2K (102532250): eukaryotic elongation factor 2 kinase [K08292; EC 2.7.11.20]
PIK3R1 (102532395): phosphatidylinositol 3-kinase regulatory subunit alpha isoform X1 [K02649]
PFKL (102532605): ATP-dependent 6-phosphofructokinase, liver type isoform X1 [K00850; EC 2.7.1.11]
SCD (102533353): acyl-CoA desaturase [K00507; EC 1.14.19.1]
IRS1 (102533840): insulin receptor substrate 1 [K16172]
G6PC1 (102534045): glucose-6-phosphatase isoform X1 [K01084; EC 3.1.3.9]
MAP3K7 (102534059): mitogen-activated protein kinase kinase kinase 7 isoform X1 [K04427; EC 2.7.11.25]
EIF4EBP1 (102534065): eukaryotic translation initiation factor 4E-binding protein 1 [K07205]
PPP2R3A (102534388): serine/threonine-protein phosphatase 2A regulatory subunit B'' subunit alpha isoform X3 [K11583]
CREB3L3 (102534415): cyclic AMP-responsive element-binding protein 3-like protein 3 isoform X1 [K09048]
CCNA2 (102534727): cyclin-A2 [K06627]
EEF2 (102534903): elongation factor 2 [K03234]
CREB3L4 (102534951): cyclic AMP-responsive element-binding protein 3-like protein 4 isoform X1 [K09048]
STRADA (102535049): STE20-related kinase adapter protein alpha isoform X1 [K08271]
CPT1C (102535169): carnitine O-palmitoyltransferase 1, brain isoform isoform X1 [K19524; EC 2.3.1.21]
RHEB (102535181): GTP-binding protein Rheb [K07208]
PFKFB3 (102535359): 6-phosphofructo-2-kinase/fructose-2, 6-bisphosphatase 3 isoform X1 [K01103; EC 2.7.1.105, 3.1.3.46]
PRKAA1 (102535416): 5'-AMP-activated protein kinase catalytic subunit alpha-1 [K07198; EC 2.7.11.31]
PRKAG3 (102535505): LOW QUALITY PROTEIN: 5'-AMP-activated protein kinase subunit gamma-3 [K07200]
PRKAG1 (102535634): 5'-AMP-activated protein kinase subunit gamma-1 isoform X1 [K07200]
IGF1R (102535933): insulin-like growth factor 1 receptor [K05087; EC 2.7.10.1]
CIDEA (102535950): cell death activator CIDE-A isoform X1 [K25893]
CRTC2 (102536035): CREB-regulated transcription coactivator 2 isoform X1 [K16333]
PIK3R3 (102536225): phosphoinositide-3-kinase regulatory subunit alpha/beta/delta [K02649]
PIK3R2 (102536302): phosphatidylinositol 3-kinase regulatory subunit beta [K02649]
LEP (102536480): leptin isoform X1 [K05424]
PFKFB2 (102536627): 6-phosphofructo-2-kinase/fructose-2, 6-bisphosphatase 2 isoform X1 [K19029; EC 2.7.1.105, 3.1.3.46]
ADRA1A (102536724): LOW QUALITY PROTEIN: alpha-1A adrenergic receptor [K04135]
SLC2A4 (102536880): solute carrier family 2, facilitated glucose transporter member 4 isoform X1 [K07191]
PPP2CB (102536954): serine/threonine-protein phosphatase 2A catalytic subunit beta isoform [K04382; EC 3.1.3.16]
PPP2CA (102537087): serine/threonine-protein phosphatase 2A catalytic subunit alpha isoform [K04382; EC 3.1.3.16]
PCK2 (102537193): phosphoenolpyruvate carboxykinase [GTP], mitochondrial [K01596; EC 4.1.1.32]
HNF4A (102537546): hepatocyte nuclear factor 4-alpha isoform X7 [K07292]
ULK1 (102537655): serine/threonine-protein kinase ULK1 isoform X1 [K21357; EC 2.7.11.1]
ADIPOR2 (102537999): adiponectin receptor protein 2 isoform X1 [K07297]
RPS6KB1 (102538050): ribosomal protein S6 kinase beta-1 isoform X1 [K04688; EC 2.7.11.1]
PPP2R2A (102538057): serine/threonine-protein phosphatase 2A 55 kDa regulatory subunit B alpha isoform isoform X2 [K04354]
CAMKK2 (102538414): calcium/calmodulin-dependent protein kinase kinase 2 isoform X5 [K07359; EC 2.7.11.17]
TBC1D1 (102538515): TBC1 domain family member 1 isoform X1 [K18341]
CREB3L1 (102538690): cyclic AMP-responsive element-binding protein 3-like protein 1 [K09048]
SREBF1 (102538788): sterol regulatory element-binding protein 1 [K07197]
102538912: insulin receptor substrate 3 [K17445]
RAB10 (102539524): ras-related protein Rab-10 [K07903]
PRKAA2 (102539712): 5'-AMP-activated protein kinase catalytic subunit alpha-2 [K07198; EC 2.7.11.31]
RAB11B (102540235): ras-related protein Rab-11B [K07905]
PPP2R3B (102540251): serine/threonine-protein phosphatase 2A regulatory subunit B'' subunit beta [K11583]
PIK3CB (102540289): phosphatidylinositol 4,5-bisphosphate 3-kinase catalytic subunit beta isoform [K00922; EC 2.7.1.153]
G6PC3 (102540300): glucose-6-phosphatase 3 isoform X1 [K01084; EC 3.1.3.9]
CREB5 (102540303): cyclic AMP-responsive element-binding protein 5 isoform X5 [K09047]
CCNA1 (102540650): cyclin-A1 isoform X2 [K06627]
ELAVL1 (102541217): ELAV-like protein 1 [K13088]
PPP2R5D (102541861): serine/threonine-protein phosphatase 2A 56 kDa regulatory subunit delta isoform [K11584]
CREB3 (102541872): cyclic AMP-responsive element-binding protein 3 [K09048]
AKT3 (102542031): RAC-gamma serine/threonine-protein kinase isoform X1 [K04456; EC 2.7.11.1]
STRADB (102542548): STE20-related kinase adapter protein beta isoform X1 [K17532]
GYS1 (102542710): glycogen [starch] synthase, muscle isoform X1 [K00693; EC 2.4.1.11]
PPP2R3C (102542819): serine/threonine-protein phosphatase 2A regulatory subunit B'' subunit gamma isoform X1 [K11583]
PIK3CA (102543068): phosphatidylinositol 4,5-bisphosphate 3-kinase catalytic subunit alpha isoform [K00922; EC 2.7.1.153]
HMGCR (102543088): 3-hydroxy-3-methylglutaryl-Coenzyme A reductase [K00021; EC 1.1.1.34]
LEPR (102543475): leptin receptor isoform X1 [K05062]
RAB14 (102543802): ras-related protein Rab-14 isoform X2 [K07881]
PFKP (102543844): ATP-dependent 6-phosphofructokinase, platelet type isoform X1 [K00850; EC 2.7.1.11]
PPP2R1A (102543888): serine/threonine-protein phosphatase 2A 65 kDa regulatory subunit A alpha isoform isoform X2 [K03456]
CPT1B (102544168): carnitine O-palmitoyltransferase 1, muscle isoform [K19523; EC 2.3.1.21]
PPP2R2C (102544198): protein phosphatase 2, regulatory subunit B, gamma [K04354]
INSR (102544508): insulin receptor isoform X3 [K04527; EC 2.7.10.1]
PPARG (102544597): peroxisome proliferator-activated receptor gamma isoform X1 [K08530]
PRKAB1 (102544672): 5'-AMP-activated protein kinase subunit beta-1 isoform X2 [K07199]
STK11 (102544676): serine/threonine-protein kinase STK11 isoform X1 [K07298; EC 2.7.11.1]
PPP2R5B (102544732): LOW QUALITY PROTEIN: serine/threonine-protein phosphatase 2A 56 kDa regulatory subunit beta isoform [K11584]
CREB3L2 (102544965): cyclic AMP-responsive element-binding protein 3-like protein 2 [K09048]
RPS6KB2 (102544969): ribosomal protein S6 kinase beta-2 [K04688; EC 2.7.11.1]
SCD5 (102545245): stearoyl-CoA desaturase 5 [K00507; EC 1.14.19.1]
TSC1 (102545424): hamartin isoform X1 [K07206]
PPP2R1B (102545534): serine/threonine-protein phosphatase 2A 65 kDa regulatory subunit A beta isoform [K03456]
PRKAB2 (102545566): 5'-AMP-activated protein kinase subunit beta-2 isoform X1 [K07199]
AKT2 (102546009): RAC-beta serine/threonine-protein kinase isoform X1 [K04456; EC 2.7.11.1]
ACACA (107032832): acetyl-CoA carboxylase 1 isoform X2 [K11262; EC 6.4.1.2, 6.3.4.14, 2.1.3.15]
INS (116285510): insulin [K04526]

[Compounds on the reference map, across all species]
NAD+; ADP; AMP; Pyruvate; Acetyl-CoA; D-Glucose; Acyl-CoA; Calcium cation; Malonyl-CoA; D-Fructose 6-phosphate; Fatty acid; D-Fructose 1,6-bisphosphate; Quercetin; beta-D-Fructose 2,6-bisphosphate; alpha-D-Glucose 6-phosphate; Cl-; Berberine; beta-D-Glucose 6-phosphate; 1-(5'-Phosphoribosyl)-5-amino-4-imidazolecarboxamide; Phosphatidylinositol-3,4,5-trisphosphate; Metformin; Epigallocatechin gallate

[Related pathways]
Glycolysis / Gluconeogenesis; Fatty acid biosynthesis; Starch and sucrose metabolism; Biosynthesis of unsaturated fatty acids; Cell cycle; Autophagy - animal; mTOR signaling pathway; PI3K-Akt signaling pathway; Insulin signaling pathway; Adipocytokine signaling pathway
